One subsystem of Gut microbiome atlas model msp_0930, a genome-scale metabolic model of unclassified Lachnospiraceae (metagenomic species pangenome msp_0930): 15 reactions.
The model file names no subsystems; reactions are grouped by the subsystem or pathway that their identifiers have in BiGG, VMH, KEGG or MetaCyc, so a group may be only a fragment of its pathway.

1. 5,6,7,8-Tetrahydrofolate:NAD+ oxidoreductase, EC 1.5.1.3
   NADH + H+ + Dihydrofolate => NAD + Tetrahydrofolate  (cytosol)

2. Formate:tetrahydrofolate ligase (ADP-forming), EC 3.5.4.9, 6.3.4.3
   ATP + Formate + Tetrahydrofolate => ADP + Phosphate + 10-Formyltetrahydrofolate  (cytosol)

3. 5,10-Methenyltetrahydrofolate 5-hydrolase(decyclizing), EC 3.5.4.9, 6.3.4.3
   H2O + 5-10-Methenyltetrahydrofolate <=> H+ + 10-Formyltetrahydrofolate  (cytosol)

4. 10-Formyltetrahydrofolate:L-methionyl-tRNA N-formyltransferase, EC 2.1.2.9
   10-Formyltetrahydrofolate + L-Methionyl-tRNA => H+ + Tetrahydrofolate + N-Formylmethionyl-tRNA  (cytosol)

5. dihydrofolate reductase, EC 1.5.1.3
   2 NADP + Tetrahydrofolate => 2 NADPH + 2 H+ + Folate  (cytosol)

6. 5,6,7,8-Tetrahydrofolate:NAD+ oxidoreductase, EC 1.5.1.3
   2 NAD + Tetrahydrofolate <=> 2 NADH + 2 H+ + Folate  (cytosol)

7. 5,6,7,8-Tetrahydrofolate:NADP+ oxidoreductase, EC 1.5.1.3
   NADPH + H+ + Dihydrofolate => NADP + Tetrahydrofolate  (cytosol)

8. 5,10-methylenetetrahydrofolate:NADP+ oxidoreductase, EC 1.5.1.5
   NADP + 5-10-Methylenetetrahydrofolate <=> NADPH + 5-10-Methenyltetrahydrofolate  (cytosol)

9. rxn03005, EC 2.1.2.2
   H2O + 5-10-Methenyltetrahydrofolate + GAR => 2 H+ + Tetrahydrofolate + N-Formyl-GAR  (cytosol)

10. 5-methyltetrahydrofolate:NADP+ oxidoreductase, EC 1.5.1.20, 1.7.99.5
   NADPH + H+ + 5-10-Methylenetetrahydrofolate => NADP + 5-Methyltetrahydrofolate  (cytosol)

11. Dihydrofolate:NAD+ oxidoreductase, EC 1.5.1.3
   NAD + Dihydrofolate => NADH + H+ + Folate  (cytosol)

12. Dihydrofolate:NADP+ oxidoreductase, EC 1.5.1.3
   NADP + Dihydrofolate => NADPH + H+ + Folate  (cytosol)

13. 5-Formiminotetrahydrofolate ammonia-lyase (cyclizing), EC 4.3.1.4
   2 H+ + 5-Formiminotetrahydrofolate => NH3 + 5-10-Methenyltetrahydrofolate  (cytosol)

14. 5-Formyltetrahydrofolate:L-glutamate N-formiminotransferase, EC 2.1.2.5
   L-Glutamate + 5-Formyltetrahydrofolate => H+ + Tetrahydrofolate + N-Formyl-L-glutamate  (cytosol)

15. 5-methyltetrahydrofolate:NAD+ oxidoreductase, EC 1.5.1.20
   NADH + H+ + 5-10-Methylenetetrahydrofolate => NAD + 5-Methyltetrahydrofolate  (cytosol)

Subsystem: One carbon pool by folate